Organism: Thermodesulfovibrio aggregans. Proteins placed by automatic annotation (unreviewed entries).

Member: phosphatidylglycerol--prolipoprotein diacylglyceryl transferase (EC 2.5.1.145). Genes: lgt (TAGGR_1566, A0A0U9HQD9)
  L-cysteinyl-[prolipoprotein] + a 1,2-diacyl-sn-glycero-3-phospho-(1'-sn-glycerol) = an S-1,2-diacyl-sn-glyceryl-L-cysteinyl-[prolipoprotein] + sn-glycerol 1-phosphate + H(+) [RHEA:56712]

Pathway: lipoprotein biosynthesis (diacylglyceryl transfer) (protein modification) in Thermodesulfovibrio aggregans.
